Organism: Solanum lycopersicum
Source: PlantRegMap
Method: promoter motif matches that lie in conserved elements or pass the FunTFBS conservation filter

Targets with a functional binding site (FunTFBS) (18):
Solyc01g105410.2, Solyc01g108450.2, Solyc02g087880.2, Solyc02g090480.2, Solyc02g092930.1, Solyc03g026070.2, Solyc03g059210.1, Solyc03g121870.2, Solyc04g076760.1, Solyc05g053060.1, Solyc06g035920.2, Solyc06g076850.2, Solyc06g083070.2, Solyc07g055010.2, Solyc09g018360.1, Solyc09g056450.2, Solyc09g090530.2, Solyc09g098170.2

Targets with a motif in a conserved element (134):
ERF-H2, ERF84, H2B-2, H2B-3, NITF, rem-1, rpl10, SEND33, Solyc00g019990.1, Solyc00g025520.1, Solyc00g036530.1, Solyc00g094530.1, Solyc00g094540.1, Solyc00g207960.1, Solyc01g005690.2, Solyc01g005970.2, Solyc01g007200.2, Solyc01g007480.1, Solyc01g017330.1, Solyc01g088780.2, Solyc01g091740.2, Solyc01g098760.2, Solyc01g108610.2, Solyc01g111110.2, Solyc02g012010.1,
Solyc02g044040.1, Solyc02g063380.1, Solyc02g071930.1, Solyc02g072100.2, Solyc02g079650.2, Solyc02g082490.2, Solyc02g084290.1, Solyc02g085450.1, Solyc02g085460.1, Solyc02g089750.2, Solyc02g091620.1, Solyc02g092790.2, Solyc03g007480.2, Solyc03g033900.1, Solyc03g083600.1, Solyc03g083970.2, Solyc03g096890.1, Solyc03g111860.1, Solyc03g113170.1, Solyc03g113870.1, Solyc03g116100.2, Solyc03g117560.2, Solyc03g118420.2, Solyc03g120170.1, Solyc03g121040.2,
Solyc03g122040.2, Solyc04g005700.2, Solyc04g007460.2, Solyc04g008390.1, Solyc04g016510.2, Solyc04g051340.2, Solyc04g064580.1, Solyc04g072820.1, Solyc04g076260.1, Solyc04g077020.2, Solyc04g077140.2, Solyc04g077700.1, Solyc04g078420.1, Solyc04g078880.2, Solyc04g082720.2, Solyc04g082940.2, Solyc05g014290.2, Solyc05g015780.1, Solyc05g021210.1, Solyc05g023930.1, Solyc05g051460.2, Solyc05g055130.1, Solyc05g055380.1, Solyc06g008130.2, Solyc06g036480.1,
Solyc06g054110.1, Solyc06g069140.1, Solyc06g071450.2, Solyc06g073120.2, Solyc06g073960.2, Solyc06g074780.1, Solyc06g074790.1, Solyc06g075800.1, Solyc07g006910.2, Solyc07g007650.1, Solyc07g014660.1, Solyc07g027010.1, Solyc07g044780.2, Solyc07g045340.2, Solyc07g053270.2, Solyc07g053940.1, Solyc07g065040.2, Solyc08g007440.1, Solyc08g021990.1, Solyc08g066130.1, Solyc08g074250.1, Solyc08g076960.1, Solyc08g080580.2, Solyc08g081290.2, Solyc09g005590.2,
Solyc09g008210.1, Solyc09g014440.2, Solyc09g056170.2, Solyc09g072850.1, Solyc09g090770.1, Solyc10g012260.1, Solyc10g018830.1, Solyc10g074470.1, Solyc10g076890.1, Solyc10g078940.1, Solyc10g080370.1, Solyc10g080890.1, Solyc10g080900.1, Solyc10g081050.1, Solyc10g083830.1, Solyc10g084070.1, Solyc10g084440.1, Solyc10g085250.1, Solyc10g085260.1, Solyc10g086370.1, Solyc11g021150.1, Solyc11g022530.1, Solyc11g051160.1, Solyc11g062390.1, Solyc11g072120.1,
Solyc11g072130.1, Solyc11g072330.1, Solyc12g005540.1, Solyc12g013860.1, Solyc12g013930.1, Solyc12g043050.1, Solyc12g056560.1, Solyc12g089300.1, Solyc12g099810.1

Regulon: Solyc06g060490.2 targets
